L-methionine biosynthesis via salvage pathway in Blastococcus haudaquaticus

Class: Amino-acid biosynthesis. Proteins placed by automatic annotation (unreviewed entries).

Sub-pathway: L-methionine from S-methyl-5-thio-alpha-D-ribose 1-phosphate
Step 2 of 6: methylthioribulose 1-phosphate dehydratase (EC 4.2.1.109). Genes: mtnB (SAMN06272739_2146, A0A286GU07)
  5-(methylsulfanyl)-D-ribulose 1-phosphate = 5-methylsulfanyl-2,3-dioxopentyl phosphate + H2O [RHEA:15549]
Step 3 of 6: acireductone synthase (EC 3.1.3.77). Genes: mtnC (SAMN06272739_2147, A0A286GU58)
  5-methylsulfanyl-2,3-dioxopentyl phosphate + H2O = 1,2-dihydroxy-5-(methylsulfanyl)pent-1-en-3-one + phosphate [RHEA:21700]
Step 5 of 6: acireductone dioxygenase (Ni(2+)-requiring) (EC 1.13.11.53); acireductone dioxygenase (Fe(2+)-requiring) (EC 1.13.11.54). Genes: mtnD (SAMN06272739_2145, A0A286GVI7)
  1,2-dihydroxy-5-(methylsulfanyl)pent-1-en-3-one + O2 = 3-(methylsulfanyl)propanoate + CO + formate + 2 H(+) [RHEA:14161]
  1,2-dihydroxy-5-(methylsulfanyl)pent-1-en-3-one + O2 = 4-methylsulfanyl-2-oxobutanoate + formate + 2 H(+) [RHEA:24504]
